Organism: Homo sapiens

Components:
- SMARCA1 (SWI/SNF-related matrix-associated actin-dependent regulator of chromatin subfamily A member 1, UniProt P28370)
- MAGEA3 (Melanoma-associated antigen 3, UniProt P43357)
- MAGEA6 (Melanoma-associated antigen 6, UniProt P43360)
- OMP (Olfactory marker protein, UniProt P47874)
- BACC1 (BPTF-associated chromatin complex component 1, UniProt Q8IXM2)
- HMGXB4 (HMG domain-containing protein 4, UniProt Q9UGU5)

hu.MAP: huMAP3_13516.1
Evidence: machine learning method evidence used in automatic assertion (ECO:0008004)

Complex: Predicted complex BACC1-HMGXB4-MAGEA3-MAGEA6 and others
Complex Portal accession: CPX-13357